Pathway: O-Antigen nucleotide sugar biosynthesis - Providencia rustigianii
KEGG pathway prj00541
Organism: Providencia rustigianii (Prokaryotes > Bacteria > Enterobacteria > Providencia)
Genes are placed on KEGG's reference pathway by orthology. The organism may not use every step.
Class: Metabolism > Glycan biosynthesis and metabolism

The O-antigen is a repetitive glycan polymer with a repeat unit of two to six sugar residues, and comprises the outermost and immunogenic domain of the lipopolysaccharide (map00540). Most of the sugar residues are derived from nucleotide sugars and the genes for their biosynthesis seem to be well conserved among Gram-negative bacterial species. They include UDP-sugars synthesized from Glc-1P via UDP-Glc or from GlcNAc-1P via UDP-GlcNAc, GDP-sugars synthesized from Fru-6P via GDP-Man, and dTDP-sugars and CDP-sugars synthesized from Glc-1P via dTDP-Glc and CDP-Glc, respectively. CMP-sugars are also synthesized from UDP-GlcNAc. The O-antigen nucleotide sugar biosynthesis genes often form gene clusters with glycosyltransferase genes and other processing genes such as for translocation and polymerization.

Und-P-alpha-L-Ara4N biosynthesis, UDP-Glc => UDP-L-Ara4FN => Und-P-alpha-L-Ara4N (module M00761, complete in this genome)
(1) UDP-glucose => UDP-glucuronate. UDP-glucose + H2O + 2 NAD+ <=> UDP-glucuronate + 2 NADH + 2 H+ (R00286, EC 1.1.1.22). Catalysed by UDPglucose 6-dehydrogenase: ugd_1 (NCTC6933_03952).
(2) UDP-glucuronate => UDP-L-Ara4O. UDP-glucuronate + NAD+ <=> UDP-L-Ara4O + CO2 + NADH + H+ (R07658, EC 1.1.1.305). Catalysed by UDP-4-amino-4-deoxy-L-arabinose formyltransferase / UDP-glucuronic acid dehydrogenase (UDP-4-keto-hexauronic acid decarboxylating): arnA (NCTC6933_01643).
(3) UDP-L-Ara4O => UDP-L-Ara4N. UDP-L-Ara4O + L-Glutamate <=> UDP-L-Ara4N + 2-Oxoglutarate (R07659, EC 2.6.1.87). Catalysed by UDP-4-amino-4-deoxy-L-arabinose-oxoglutarate aminotransferase: arnB_1 (NCTC6933_01641).
(4) UDP-L-Ara4N => UDP-L-Ara4FN. 10-Formyltetrahydrofolate + UDP-L-Ara4N <=> Tetrahydrofolate + UDP-L-Ara4FN (R07660, EC 2.1.2.13). Catalysed by UDP-4-amino-4-deoxy-L-arabinose formyltransferase / UDP-glucuronic acid dehydrogenase (UDP-4-keto-hexauronic acid decarboxylating): arnA.
(5) UDP-L-Ara4FN => Undecaprenyl phosphate alpha-L-Ara4FN. UDP-L-Ara4FN + di-trans,poly-cis-Undecaprenyl phosphate <=> Undecaprenyl phosphate alpha-L-Ara4FN + UDP (R07661, EC 2.4.2.53). Catalysed by undecaprenyl-phosphate 4-deoxy-4-formamido-L-arabinose transferase: arnC (NCTC6933_01642).
(6) Undecaprenyl phosphate alpha-L-Ara4FN => Undecaprenyl phosphate alpha-L-Ara4N. Undecaprenyl phosphate alpha-L-Ara4FN + H2O <=> Undecaprenyl phosphate alpha-L-Ara4N + Formate (R07662, EC 3.5.1.-). Catalysed by undecaprenyl phosphate-alpha-L-ara4FN deformylase: arnD (NCTC6933_01644).

ADP-LDmanHep biosynthesis, sedoheptulose-7P => ADP-LDmanHep (module M00064, complete in this genome)
(1) Sedoheptulose 7-phosphate <=> D-glycero-beta-D-manno-Heptose 7-phosphate (R05645, EC 5.3.1.28). Catalysed by D-sedoheptulose 7-phosphate isomerase: gmhA (NCTC6933_00960).
(2) D-glycero-beta-D-manno-Heptose 7-phosphate => D-glycero-beta-D-manno-Heptose 1,7-bisphosphate. ATP + D-glycero-beta-D-manno-Heptose 7-phosphate <=> ADP + D-glycero-beta-D-manno-Heptose 1,7-bisphosphate (R05646, EC 2.7.1.167). Catalysed by D-beta-D-heptose 7-phosphate kinase / D-beta-D-heptose 1-phosphate adenosyltransferase: hldE (NCTC6933_03230).
(3) D-glycero-beta-D-manno-Heptose 1,7-bisphosphate => D-glycero-beta-D-manno-Heptose 1-phosphate. D-glycero-beta-D-manno-Heptose 1,7-bisphosphate + H2O <=> D-glycero-beta-D-manno-Heptose 1-phosphate + Orthophosphate (R05647, EC 3.1.3.82). Catalysed by D-glycero-D-manno-heptose 1,7-bisphosphate phosphatase: gmhB (NCTC6933_03129).
(4) D-glycero-beta-D-manno-Heptose 1-phosphate => ADP-D-glycero-beta-D-manno-heptose. ATP + D-glycero-beta-D-manno-Heptose 1-phosphate <=> Diphosphate + ADP-D-glycero-beta-D-manno-heptose (R05644, EC 2.7.7.70). Catalysed by D-beta-D-heptose 7-phosphate kinase / D-beta-D-heptose 1-phosphate adenosyltransferase: hldE.
(5) ADP-D-glycero-beta-D-manno-heptose <=> ADP-L-glycero-beta-D-manno-heptose (R05176, EC 5.1.3.20). Catalysed by ADP-L-glycero-D-manno-heptose 6-epimerase: hldD (NCTC6933_03921).

CMP-KDO biosynthesis, ribulose-5P => CMP-KDO (module M00063, complete in this genome)
(1) D-Ribulose 5-phosphate <=> D-Arabinose 5-phosphate. D-Arabinose 5-phosphate <=> D-Ribulose 5-phosphate (R01530, EC 5.3.1.13). Catalysed by arabinose-5-phosphate isomerase: kdsD (NCTC6933_03327).
(2) D-Arabinose 5-phosphate => 3-Deoxy-D-manno-octulosonate 8-phosphate. 3-Deoxy-D-manno-octulosonate 8-phosphate + Orthophosphate <=> Phosphoenolpyruvate + D-Arabinose 5-phosphate + H2O (R03254, EC 2.5.1.55). Catalysed by 2-dehydro-3-deoxyphosphooctonate aldolase (KDO 8-P synthase): kdsA (NCTC6933_01756).
(3) 3-Deoxy-D-manno-octulosonate 8-phosphate => 3-Deoxy-D-manno-octulosonate. 3-Deoxy-D-manno-octulosonate 8-phosphate + H2O <=> 3-Deoxy-D-manno-octulosonate + Orthophosphate (R03350, EC 3.1.3.45). Catalysed by 3-deoxy-D-manno-octulosonate 8-phosphate phosphatase (KDO 8-P phosphatase): kdsC (NCTC6933_03328).
(4) 3-Deoxy-D-manno-octulosonate => CMP-3-deoxy-D-manno-octulosonate. CTP + 3-Deoxy-D-manno-octulosonate <=> Diphosphate + CMP-3-deoxy-D-manno-octulosonate (R03351, EC 2.7.7.38). Catalysed by 3-deoxy-manno-octulosonate cytidylyltransferase (CMP-KDO synthetase): kdsB (NCTC6933_01325).

dTDP-D-Fuc4NAc biosynthesis, Glc-1P => dTDP-D-Fuc4NAc (module M01025, complete in this genome)
(1) D-Glucose 1-phosphate => dTDP-glucose. dTTP + D-Glucose 1-phosphate <=> Diphosphate + dTDP-glucose (R02328, EC 2.7.7.24). Catalysed by glucose-1-phosphate thymidylyltransferase: rmlA2 (NCTC6933_03748).
(2) dTDP-glucose => dTDP-4-oxo-6-deoxy-D-glucose. dTDP-glucose <=> dTDP-4-oxo-6-deoxy-D-glucose + H2O (R06513, EC 4.2.1.46). Catalysed by dTDP-glucose 4,6-dehydratase: rffG_2 (NCTC6933_03749).
(3) dTDP-4-oxo-6-deoxy-D-glucose => dTDP-4-amino-4,6-dideoxy-D-galactose. dTDP-4-amino-4,6-dideoxy-D-galactose + 2-Oxoglutarate <=> dTDP-4-oxo-6-deoxy-D-glucose + L-Glutamate (R04438, EC 2.6.1.59). Catalysed by dTDP-4-amino-4,6-dideoxygalactose transaminase: arnB_2 (NCTC6933_03746).
(4) dTDP-4-amino-4,6-dideoxy-D-galactose => dTDP-4-acetamido-4,6-dideoxy-alpha-D-galactose. Acetyl-CoA + dTDP-4-amino-4,6-dideoxy-D-galactose <=> CoA + dTDP-4-acetamido-4,6-dideoxy-alpha-D-galactose (R10142, EC 2.3.1.210). Catalysed by dTDP-4-amino-4,6-dideoxy-D-galactose acyltransferase: NCTC6933_03747.

UDP-ManNAcA biosynthesis, UDP-GlcNAc => UDP-ManNAcA (module M01014, complete in this genome)
(1) UDP-N-acetyl-alpha-D-glucosamine <=> UDP-N-acetyl-D-mannosamine (R00420, EC 5.1.3.14). Catalysed by UDP-N-acetylglucosamine 2-epimerase (non-hydrolysing): wecB_1 (NCTC6933_03752), wecB_2 (NCTC6933_03753).
(2) UDP-N-acetyl-D-mannosamine => UDP-N-acetyl-D-mannosaminouronate. UDP-N-acetyl-D-mannosamine + 2 NAD+ + H2O <=> UDP-N-acetyl-D-mannosaminouronate + 2 NADH + 2 H+ (R03317, EC 1.1.1.336). Catalysed by UDP-N-acetyl-D-mannosaminuronic acid dehydrogenase: ywqF_2 (NCTC6933_03751).

GDP-DDmanHep biosynthesis, sedoheptulose-7P => GDP-DDmanHep (module M01028, partly present)
(1) Sedoheptulose 7-phosphate <=> D-glycero-alpha-D-manno-Heptose 7-phosphate (R09769, EC 5.3.1.28). Catalysed by D-sedoheptulose 7-phosphate isomerase: gmhA.
(2) D-glycero-alpha-D-manno-Heptose 7-phosphate => D-glycero-alpha-D-manno-Heptose 1,7-bisphosphate. Reaction R09770. No gene is listed for this step.
(3) D-glycero-alpha-D-manno-Heptose 1,7-bisphosphate => D-glycero-alpha-D-manno-Heptose 1-phosphate. D-glycero-alpha-D-manno-Heptose 1,7-bisphosphate + H2O <=> D-glycero-alpha-D-manno-Heptose 1-phosphate + Orthophosphate (R09771, EC 3.1.3.83). Catalysed by D-glycero-D-manno-heptose 1,7-bisphosphate phosphatase: gmhB.
(4) D-glycero-alpha-D-manno-Heptose 1-phosphate => GDP-D-glycero-alpha-D-manno-heptose. Reaction R09772. No gene is listed for this step.

Further reactions
* D-Glucose 1-phosphate <=> UDP-glucose. UTP + D-Glucose 1-phosphate <=> Diphosphate + UDP-glucose (R00289, EC 2.7.7.9). Catalysed by UTP--glucose-1-phosphate uridylyltransferase: galU (NCTC6933_02027).
* N-Acetyl-alpha-D-glucosamine 1-phosphate => UDP-N-acetyl-alpha-D-glucosamine. UTP + N-Acetyl-alpha-D-glucosamine 1-phosphate <=> Diphosphate + UDP-N-acetyl-alpha-D-glucosamine (R00416, EC 2.7.7.23). Catalysed by bifunctional UDP-N-acetylglucosamine pyrophosphorylase / glucosamine-1-phosphate N-acetyltransferase: glmU (NCTC6933_00036).

Compounds on the reference map, across all species
UDP-glucose; UDP-N-acetyl-alpha-D-glucosamine; UDP-alpha-D-galactose; D-Fructose 6-phosphate; GDP-mannose; D-Glucose 1-phosphate; CMP-N-acetylneuraminate; UDP-glucuronate; UDP-N-acetyl-D-galactosamine; N-Acetylneuraminate; D-Mannose 6-phosphate; GDP-L-fucose; CDP-glucose; UDP-D-galacturonate; D-Mannose 1-phosphate; N-Acetyl-D-mannosamine; dTDP-4-dehydro-beta-L-rhamnose; dTDP-glucose; UDP-N-acetyl-D-mannosamine; CDP-4-dehydro-6-deoxy-D-glucose; GDP-4-dehydro-6-deoxy-D-mannose; CDP-abequose; UDP-L-iduronate; GDP-6-deoxy-D-talose; GDP-6-deoxy-D-mannose; dTDP-6-deoxy-beta-L-talose; dTDP-L-rhamnose; CDP-3,6-dideoxy-D-glucose; CDP-3,6-dideoxy-D-mannose; UDP-alpha-D-galactofuranose; dTDP-4-amino-4,6-dideoxy-D-glucose; CDP-4-dehydro-3,6-dideoxy-D-glucose; dTDP-4-amino-4,6-dideoxy-D-galactose; N-Acetyl-alpha-D-glucosamine 1-phosphate; UDP-N-acetyl-2-amino-2-deoxy-D-glucuronate; UDP-2-acetamido-4-dehydro-2,6-dideoxyglucose; UDP-2-acetamido-4-amino-2,4,6-trideoxy-alpha-D-glucose; dTDP-4-acetamido-4,6-dideoxy-D-glucose; UDP-N-acetyl-D-mannosaminouronate; dTDP-D-fucose; dTDP-4-oxo-6-deoxy-D-glucose; dTDP-3-oxo-6-deoxy-D-glucose; dTDP-3-amino-3,6-dideoxy-D-glucose; UDP-N-acetyl-D-galactosaminuronic acid; CDP-4-dehydro-3,6-dideoxy-D-glucose epimer; CDP-ascarylose; UDP-2,3-diacetamido-2,3-dideoxy-alpha-D-glucuronate; UDP-2,3-diacetamido-2,3-dideoxy-alpha-D-mannuronate; UDP-2-acetamido-2,6-dideoxy-beta-L-arabino-hexos-4-ulose; dTDP-3-amino-3,6-dideoxy-alpha-D-galactopyranose; dTDP-3-dehydro-6-deoxy-alpha-D-galactopyranose; UDP-4-amino-4,6-dideoxy-N-acetyl-beta-L-altrosamine; UDP-2,4-bis(acetamido)-2,4,6-trideoxy-beta-L-altropyranose; 2,4-Bis(acetamido)-2,4,6-trideoxy-beta-L-altropyranose; Pseudaminic acid; CMP-pseudaminic acid; dTDP-3-acetamido-3,6-dideoxy-alpha-D-galactopyranose; UDP-2-acetamido-3-amino-2,3-dideoxy-alpha-D-glucuronate; UDP-2-acetamido-2-deoxy-alpha-D-ribo-hex-3-uluronate; dTDP-4-acetamido-4,6-dideoxy-alpha-D-galactose; GDP-4-dehydro-3,6-dideoxy-alpha-D-mannose; GDP-beta-L-colitose; GDP-4-amino-4,6-dideoxy-alpha-D-mannose; GDP-4-acetamido-4,6-dideoxy-alpha-D-mannose; dTDP-alpha-D-fucofuranose; UDP-2-acetamido-2,6-dideoxy-beta-L-talose; UDP-2-acetamido-2,6-dideoxy-beta-L-lyxo-4-hexulose; UDP-N-acetyl-beta-L-fucosamine; UDP-2-acetamido-2-deoxy-alpha-D-galacturonamide; UDP-2,3-dideoxy-2-acetamido-3-acetamidino-alpha-D-mannuronic acid; UDP-2-acetamido-4-(D-alanylamino)-2,4,6-trideoxy-alpha-D-glucopyranose; UDP-2-acetamido-4-(D-alanylamino)-2,4,6-trideoxy-alpha-D-mannopyranose; 2-Acetamido-4-(D-alanylamino)-2,4,6-trideoxy-D-mannopyranose; 5-N-Acetyl-7-N-(D-alanyl)-legionaminic acid; CMP-5-N-acetyl-7-N-(D-alanyl)-legionaminic acid; UDP-2,4-diacetamido-2,4,6-trideoxy-beta-L-idose; UDP-2,4-diacetamido-2,4,6-trideoxy-beta-L-gulose; 2,4-Diacetamido-2,4,6-trideoxy-beta-L-gulose; 5,7-Diacetamido-3,5,7,9-tetradeoxy-L-glycero-D-galacto-non-2-ulosonic acid; CMP-5,7-diacetamido-3,5,7,9-tetradeoxy-L-glycero-D-galacto-non-2-ulosonic acid; dTDP-3-acetamido-3,6-dideoxy-alpha-D-glucose; UDP-2-acetamido-2,6-dideoxy-beta-L-mannose; UDP-2-acetamido-2,6-dideoxy-beta-L-glucose; UDP-2-acetamido-2,6-dideoxy-alpha-D-galactose; UDP-2-acetamido-2,6-dideoxy-alpha-D-glucose; UDP-2,6-dideoxy-2-acetamidino-beta-L-galactose; UDP-4-amino-4,6-dideoxy-N-acetyl-beta-L-idosamine; GDP-N-formyl-alpha-D-perosamine; UDP-2-acetamido-4-amino-2,4,6-trideoxy-D-galactose; UDP-2-acetamido-2-deoxy-L-altruronic acid

Modules complete in this genome
* CMP-KDO biosynthesis, ribulose-5P => CMP-KDO (M00063)
* ADP-LDmanHep biosynthesis, sedoheptulose-7P => ADP-LDmanHep (M00064)
* Und-P-alpha-L-Ara4N biosynthesis, UDP-Glc => UDP-L-Ara4FN => Und-P-alpha-L-Ara4N (M00761)
* UDP-ManNAcA biosynthesis, UDP-GlcNAc => UDP-ManNAcA (M01014)
* dTDP-D-Fuc4NAc biosynthesis, Glc-1P => dTDP-D-Fuc4NAc (M01025)

Related pathways
* Amino sugar and nucleotide sugar metabolism
